Organism: Mycoplasma mycoides sub capri GM12, genome GCF_000023685.1 (Mycoplasmota); 3 of 10 orthologous groups of one pathway present.

- Adk, Adenylate kinase (COG0563; EC 2.7.4.3): MMCAP2_RS03215 (WP_013729786.1, 213 aa)
  AMP + ATP = 2 ADP
- PyrH, Uridylate kinase (COG0528; EC 2.7.4.22): MMCAP2_RS02665 (WP_013729684.1, 237 aa)
  UMP + ATP = UDP + ADP
- PyrG, CTP synthase (UTP-ammonia lyase) (COG0504; EC 6.3.4.2): MMCAP2_RS00665 (WP_020862522.1, 532 aa)
  UTP + L-glutamine + ATP + H2O = CTP + L-glutamate + ADP + phosphate + 2 H(+)
Not found in this genome: PyrB (COG0540), PyrC (COG0418), AllB (COG0044), PyrD (COG0167), PyrE (COG0461), PyrF (COG0284), Ndk (COG0105)

Pathway or system: Pyrimidine biosynthesis.
